# Glutathione metabolism - Sphingobacterium bambusae
KEGG pathway sbam00480
Organism: Sphingobacterium bambusae (Prokaryotes > Bacteria > Bacteroidota > Sphingobacterium)
Genes are placed on KEGG's reference pathway by orthology. The organism may not use every step.
Only part of this genome's gene assignments is listed here.
Class: Metabolism > Metabolism of other amino acids

Reactions:
5-Oxoproline => L-Glutamate. ATP + 5-Oxoproline + 2 H2O <=> ADP + Orthophosphate + L-Glutamate (R00251, EC 3.5.2.9). Catalysed by 5-oxoprolinase (ATP-hydrolysing) subunit A: SCB77_22230.
Glutathione => Glutathione disulfide. Hydrogen peroxide + 2 Glutathione <=> Glutathione disulfide + 2 H2O (R00274, EC 1.11.1.9). Catalysed by glutathione peroxidase: SCB77_05900.
Glutathione => Cys-Gly + L-Glutamate. Glutathione + H2O <=> Cys-Gly + L-Glutamate (R00494, EC 3.4.19.13). Catalysed by gamma-glutamyltranspeptidase / glutathione hydrolase: SCB77_19915.
Glutathione + L-Amino acid => (5-L-Glutamyl)-L-amino acid + Cys-Gly. Glutathione + L-Amino acid <=> Cys-Gly + (5-L-Glutamyl)-L-amino acid (R01262, EC 2.3.2.2). Catalysed by gamma-glutamyltranspeptidase / glutathione hydrolase: SCB77_19915.
R-S-Glutathione => R-S-Cysteinylglycine + L-Glutamate. R-S-Glutathione + H2O <=> R-S-Cysteinylglycine + L-Glutamate (R03916, EC 2.3.2.2). Catalysed by gamma-glutamyltranspeptidase / glutathione hydrolase: SCB77_19915.
NADP+ => NADPH. 6-Phospho-D-gluconate + NADP+ <=> D-Ribulose 5-phosphate + CO2 + NADPH + H+ (R01528, EC 1.1.1.44). Catalysed by 6-phosphogluconate dehydrogenase: gndA (SCB77_03575).
NADP+ => NADPH. beta-D-Glucose 6-phosphate + NADP+ <=> D-Glucono-1,5-lactone 6-phosphate + NADPH + H+ (R02736, EC 1.1.1.363, 1.1.1.49). Catalysed by glucose-6-phosphate 1-dehydrogenase: zwf (SCB77_03570).
